Organism: Aedoeadaptatus nemausensis. Proteins placed by automatic annotation (unreviewed entries).

Member: tRNA-guanosine(34) preQ1 transglycosylase (EC 2.4.2.29). Genes: tgt (PEPNEM18_00352, A0A6V6XZC1)
  7-aminomethyl-7-carbaguanine + guanosine(34) in tRNA = 7-aminomethyl-7-carbaguanosine(34) in tRNA + guanine [RHEA:24104]
Member: S-adenosylmethionine:tRNA ribosyltransferase-isomerase (EC 2.4.99.17). Genes: queA (PEPNEM18_00351, A0A6V6Y0R0)
  7-aminomethyl-7-carbaguanosine(34) in tRNA + S-adenosyl-L-methionine = epoxyqueuosine(34) in tRNA + adenine + L-methionine + 2 H(+) [RHEA:32155]

Pathway: tRNA-queuosine biosynthesis (trna modification) in Aedoeadaptatus nemausensis.
